Dimethylallyl diphosphate biosynthesis in Enterococcus termitis

Class: Isoprenoid biosynthesis. Proteins placed by automatic annotation (unreviewed entries).

Sub-pathway: dimethylallyl diphosphate from (2E)-4-hydroxy-3-methylbutenyl diphosphate
Step 1 of 1: 4-hydroxy-3-methylbut-2-enyl diphosphate reductase (EC 1.17.7.4). Genes: ispH (BCR25_13040, A0A1E5G6M9)
  dimethylallyl diphosphate + 2 oxidized [2Fe-2S]-[ferredoxin] + H2O = (2E)-4-hydroxy-3-methylbut-2-enyl diphosphate + 2 reduced [2Fe-2S]-[ferredoxin] + 2 H(+) [RHEA:24825]
  isopentenyl diphosphate + 2 oxidized [2Fe-2S]-[ferredoxin] + H2O = (2E)-4-hydroxy-3-methylbut-2-enyl diphosphate + 2 reduced [2Fe-2S]-[ferredoxin] + 2 H(+) [RHEA:24488]
